Pantothenate and CoA biosynthesis - Brevundimonas diminuta
KEGG pathway bdm00770
Organism: Brevundimonas diminuta (Prokaryotes > Bacteria > Alphaproteobacteria > Brevundimonas)
Projected from a reference pathway through KEGG orthologs, so not all of it need apply to this organism.
Class: Metabolism > Metabolism of cofactors and vitamins

Reactions:
* D-4'-Phosphopantothenate => (R)-4'-Phosphopantothenoyl-L-cysteine. CTP + D-4'-Phosphopantothenate + L-Cysteine <=> CMP + Diphosphate + (R)-4'-Phosphopantothenoyl-L-cysteine (R04231, EC 6.3.2.5). Catalysed by phosphopantothenoylcysteine decarboxylase / phosphopantothenate---cysteine ligase: coaBC (EQG53_04570).
* (R)-4'-Phosphopantothenoyl-L-cysteine => Pantetheine 4'-phosphate. (R)-4'-Phosphopantothenoyl-L-cysteine <=> Pantetheine 4'-phosphate + CO2 (R03269, EC 4.1.1.36). Catalysed by phosphopantothenoylcysteine decarboxylase / phosphopantothenate---cysteine ligase: coaBC.
* Pantetheine 4'-phosphate <=> Dephospho-CoA. ATP + Pantetheine 4'-phosphate <=> Diphosphate + Dephospho-CoA (R03035, EC 2.7.7.3). Catalysed by pantetheine-phosphate adenylyltransferase: EQG53_15050.
* L-Valine <=> 3-Methyl-2-oxobutanoic acid. L-Valine + 2-Oxoglutarate <=> 3-Methyl-2-oxobutanoic acid + L-Glutamate (R01214, EC 2.6.1.42). Catalysed by branched-chain amino acid aminotransferase: EQG53_04880, EQG53_07960.
* Pantothenate => D-4'-Phosphopantothenate. ATP + Pantothenate <=> ADP + D-4'-Phosphopantothenate (R03018, EC 2.7.1.33). Catalysed by type III pantothenate kinase: EQG53_10310.
* 3-Aminopropanal => beta-Alanine. 3-Aminopropanal + NAD+ + H2O <=> beta-Alanine + NADH + H+ (R00904, EC 1.2.1.3). Catalysed by aldehyde dehydrogenase (NAD+): EQG53_15510, EQG53_01340.
* Pantetheine 4'-phosphate <=> Dephospho-CoA. Dephospho-CoA + H2O <=> Pantetheine 4'-phosphate + AMP (R03036, EC 3.6.1.9). Catalysed by nucleoside triphosphate diphosphatase: EQG53_11645.
* CoA + Apo-[acyl-carrier protein] => Acyl-carrier protein + Adenosine 3',5'-bisphosphate. CoA + Apo-[acyl-carrier protein] <=> Adenosine 3',5'-bisphosphate + Acyl-carrier protein (R01625, EC 2.7.8.7). Catalysed by holo-[acyl-carrier protein] synthase: EQG53_14310.
* Pyruvate => (S)-2-Acetolactate. (S)-2-Acetolactate + CO2 <=> 2 Pyruvate (R00226, EC 2.2.1.6). Catalysed by acetolactate synthase I/II/III large subunit: EQG53_04895, EQG53_01475; acetolactate synthase II small subunit: EQG53_04890.
* (S)-2-Acetolactate => (R)-2,3-Dihydroxy-3-methylbutanoate. (R)-2,3-Dihydroxy-3-methylbutanoate + NADP+ <=> (S)-2-Acetolactate + NADPH + H+ (R04439, EC 1.1.1.86). Catalysed by ketol-acid reductoisomerase: ilvC (EQG53_04900).
* (R)-2,3-Dihydroxy-3-methylbutanoate => 3-Methyl-2-oxobutanoic acid. (R)-2,3-Dihydroxy-3-methylbutanoate <=> 3-Methyl-2-oxobutanoic acid + H2O (R04441, EC 4.2.1.9). Catalysed by dihydroxy-acid dehydratase: EQG53_04905.
* Pantetheine => Pantetheine 4'-phosphate. ATP + Pantetheine <=> ADP + Pantetheine 4'-phosphate (R02971, EC 2.7.1.33). Catalysed by type III pantothenate kinase: EQG53_10310.
* N-((R)-Pantothenoyl)-L-cysteine => (R)-4'-Phosphopantothenoyl-L-cysteine. ATP + N-((R)-Pantothenoyl)-L-cysteine <=> ADP + (R)-4'-Phosphopantothenoyl-L-cysteine (R04391, EC 2.7.1.33). Catalysed by type III pantothenate kinase: EQG53_10310.

Modules complete in this genome:
* Valine/isoleucine biosynthesis, pyruvate => valine / 2-oxobutanoate => isoleucine (M00019)
